Organism: Stenotrophobium rhamnosiphilum. Proteins placed by automatic annotation (unreviewed entries).

Other members. Genes: CJD38_03460 (A0A2T5MKS6)

Pathway: nitrate reduction (assimilation) (nitrogen metabolism) in Stenotrophobium rhamnosiphilum.
